# Cellular respiration > oxidative phosphorylation > cytochrome c reductase complex > peptidase component MPP heterodimer > subunit beta

Organism: Solanum lycopersicum
Source: MapMan bin assignment (PLAZA 5.0)

Genes assigned to this bin (2):
- Solyc02g088700.4
- Solyc05g012480.4

Identifier: 2.4.3.3.2
Parent bin: Cellular respiration > oxidative phosphorylation > cytochrome c reductase complex > peptidase component MPP heterodimer
